Transport, extracellular in Niastella koreensis GR20 10
Subsystem of EMBL GEMs Niastella koreensis GR20 10, a genome-scale metabolic model of Niastella koreensis GR20 10. It holds 47 reactions and 29 genes.
The model file names no subsystems; reactions are grouped by the subsystem or pathway that their identifiers have in BiGG, VMH, KEGG or MetaCyc, so a group may be only a fragment of its pathway.

1. Acetaldehyde reversible transport (ACALDt)
   Acetaldehyde [extracellular space] <-> Acetaldehyde [cytosol]
   Genes: none (spontaneous)

2. N-acetylneuraminate proton symport (ACNAMt2)
   N-Acetylneuraminate [extracellular space] + H+ [extracellular space] -> N-Acetylneuraminate [cytosol] + H+ [cytosol]
   Genes: WP_014216610.1

3. 2 oxoglutarate reversible transport via symport (AKGt2r)
   2-Oxoglutarate [extracellular space] + H+ [extracellular space] <-> 2-Oxoglutarate [cytosol] + H+ [cytosol]
   Genes: WP_014219731.1

4. L arganine reversible transport via proton symport (ARGt2r)
   L-Arginine [extracellular space] + H+ [extracellular space] -> L-Arginine [cytosol] + H+ [cytosol]
   Genes: WP_014216607.1

5. ARGtiDF (ARGt5r)
   L-Arginine [extracellular space] <-> L-Arginine [cytosol]
   Genes: WP_014217214.1

6. Aspartate transport via proton symport (2 H) (ASPt2_2)
   L-Aspartate [extracellular space] + 2 H+ [extracellular space] -> L-Aspartate [cytosol] + 2 H+ [cytosol]
   Genes: WP_014216608.1

7. Benzoate transport (diffusion) (BZt)
   Benzoate [extracellular space] <-> Benzoate [cytosol]
   Genes: none (spontaneous)

8. Choline transport via proton symport (CHLt2)
   Choline [extracellular space] + H+ [extracellular space] <-> Choline [cytosol] + H+ [cytosol]

9. CO2 transporter via diffusion (CO2t)
   CO2 [extracellular space] <-> CO2 [cytosol]
   Genes: none (spontaneous)

10. Deoxyadenosine transport in via proton symport (DADNt2)
   Deoxyadenosine [extracellular space] + H+ [extracellular space] -> Deoxyadenosine [cytosol] + H+ [cytosol]
   Genes: WP_014217315.1

11. Deoxycytidine transport in via proton symport (DCYTt2)
   Deoxycytidine [extracellular space] + H+ [extracellular space] -> Deoxycytidine [cytosol] + H+ [cytosol]
   Genes: WP_014217315.1

12. Deoxyguanosine transport in via proton symport (DGSNt2)
   Deoxyguanosine [extracellular space] + H+ [extracellular space] -> Deoxyguanosine [cytosol] + H+ [cytosol]
   Genes: WP_014217315.1

13. Deoxyinosine transport in via proton symport (DINSt2)
   Deoxyinosine [extracellular space] + H+ [extracellular space] -> Deoxyinosine [cytosol] + H+ [cytosol]
   Genes: WP_014217315.1

14. Deoxyuridine transport in via proton symport (DURIt2)
   Deoxyuridine [extracellular space] + H+ [extracellular space] -> Deoxyuridine [cytosol] + H+ [cytosol]
   Genes: WP_014217315.1

15. L-fucose transport via proton symport (FUCt)
   L-Fucose [extracellular space] + H+ [extracellular space] <-> L-Fucose [cytosol] + H+ [cytosol]
   Genes: WP_014222834.1

16. Fumarate transport via proton symport (2 H) (FUMt2_2)
   Fumarate [extracellular space] + 2 H+ [extracellular space] -> Fumarate [cytosol] + 2 H+ [cytosol]
   Genes: WP_014216608.1

17. D-glucose transport in via proton symport (GLCt2)
   D-Glucose [extracellular space] + H+ [extracellular space] -> D-Glucose [cytosol] + H+ [cytosol]
   Genes: WP_014222834.1

18. Glyceraldehyde facilitated diffusion (GLYALDt)
   D-Glyceraldehyde [extracellular space] <-> D-Glyceraldehyde [cytosol]
   Genes: WP_014217018.1 or WP_014220271.1

19. Glycolate transport via proton symport, reversible (GLYCLTt2r)
   Glycolate [extracellular space] + H+ [extracellular space] <-> Glycolate [cytosol] + H+ [cytosol]

20. Glycerol transport via channel (GLYCt)
   Glycerol [cytosol] <-> Glycerol [extracellular space]
   Genes: WP_014217018.1 or WP_014220271.1

21. Guanosine transport in via proton symport (GSNt2)
   Guanosine [extracellular space] + H+ [extracellular space] -> Guanosine [cytosol] + H+ [cytosol]
   Genes: WP_014217315.1

22. Glutathione transport (GTHRDt2)
   Reduced glutathione [extracellular space] -> Reduced glutathione [cytosol]

23. H2O transport via diffusion (H2Ot)
   H2O [extracellular space] <-> H2O [cytosol]
   Genes: WP_014220271.1 (can also be spontaneous)

24. H2St
   Hydrogen sulfide [extracellular space] <-> Hydrogen sulfide [cytosol]
   Genes: none (spontaneous)

25. L-idonate transport via proton symport, reversible (IDONt2r), EC 3.6.3
   H+ [extracellular space] + L-Idonate [extracellular space] <-> H+ [cytosol] + L-Idonate [cytosol]
   Genes: WP_014219883.1

26. Indole transport via proton symport, reversible (INDOLEt2r)
   H+ [extracellular space] + Indole [extracellular space] <-> H+ [cytosol] + Indole [cytosol]

27. Potassium reversible transport  via proton symport (Kt2r)
   H+ [extracellular space] + Potassium [extracellular space] -> H+ [cytosol] + Potassium [cytosol]
   Genes: WP_014217234.1 or WP_014220980.1 or WP_014223470.1

28. Lactose transport via proton symport (LCTSt)
   H+ [extracellular space] + Lactose [extracellular space] <-> H+ [cytosol] + Lactose [cytosol]

29. LYStiDF (LYSt5r)
   L-Lysine [extracellular space] <-> L-Lysine [cytosol]
   Genes: WP_014217214.1

30. Malate transport via proton symport (2 H) (MALt2_2)
   2 H+ [extracellular space] + L-Malate [extracellular space] -> 2 H+ [cytosol] + L-Malate [cytosol]
   Genes: WP_014216608.1

31. Sodium proton antiporter  HNA is 11 (NAt3_1)
   Sodium [cytosol] + H+ [extracellular space] -> H+ [cytosol] + Sodium [extracellular space]
   Genes: WP_014217234.1 or WP_014219740.1 or WP_014221071.1

32. Ammonia reversible transport (NH4t)
   Ammonium [extracellular space] <-> Ammonium [cytosol]
   Genes: WP_014216425.1 or WP_014216427.1 (can also be spontaneous)

33. NMN permease (NMNP)
   NMN [extracellular space] -> NMN [cytosol]
   Genes: WP_014216596.1

34. NO transport (diffusion) (NOt)
   Nitric oxide [extracellular space] <-> Nitric oxide [cytosol]

35. O2 transport  diffusion (O2t)
   O2 [extracellular space] <-> O2 [cytosol]
   Genes: none (spontaneous)

36. Phosphate reversible transport via symport (PIt2r)
   H+ [extracellular space] + Phosphate [extracellular space] <-> H+ [cytosol] + Phosphate [cytosol]
   Genes: WP_014221055.1 or WP_014223019.1

37. Pantothenate reversible transport via proton symport (PNTOt2)
   H+ [extracellular space] + (R)-Pantothenate [extracellular space] <-> H+ [cytosol] + (R)-Pantothenate [cytosol]
   Genes: WP_014220565.1

38. L proline reversible transport via proton symport (PROt2r)
   H+ [extracellular space] + L-Proline [extracellular space] <-> H+ [cytosol] + L-Proline [cytosol]
   Genes: WP_014219810.1 or WP_014222795.1

39. Na+/Proline-L symporter (PROt4)
   Sodium [extracellular space] + L-Proline [extracellular space] -> Sodium [cytosol] + L-Proline [cytosol]
   Genes: WP_014217224.1 or WP_014221381.1 or WP_014223414.1

40. Spermidine transport out via proton antiport (SPMDt3)
   Spermidine [cytosol] + H+ [extracellular space] -> H+ [cytosol] + Spermidine [extracellular space]
   Genes: WP_014222643.1

41. Succinate transport via proton symport (2 H) (SUCCt2_2)
   2 H+ [extracellular space] + Succinate [extracellular space] -> 2 H+ [cytosol] + Succinate [cytosol]
   Genes: WP_014216608.1

42. Succinate transport via proton symport (SUCCt2r)
   H+ [extracellular space] + Succinate [extracellular space] <-> H+ [cytosol] + Succinate [cytosol]
   Genes: WP_014223263.1

43. Urea transport via facilitate diffusion (UREAt)
   Urea [extracellular space] <-> Urea [cytosol]
   Genes: WP_014217018.1 or WP_014220271.1

44. Uridine transport in via proton symport (URIt2)
   H+ [extracellular space] + Uridine [extracellular space] -> H+ [cytosol] + Uridine [cytosol]
   Genes: WP_014217315.1

45. Xanthosine transport in via proton symport (XTSNt2)
   H+ [extracellular space] + Xanthosine [extracellular space] <-> H+ [cytosol] + Xanthosine [cytosol]
   Genes: WP_014217315.1

46. Ornithine transport via diffusion (ORNt)
   Ornithine [extracellular space] <-> Ornithine [cytosol]
   Genes: WP_014217214.1

47. Putrescine/ornithine antiporter (PTRCORNt7)
   Ornithine [cytosol] + Putrescine [extracellular space] <-> Putrescine [cytosol] + Ornithine [extracellular space]
   Genes: WP_014221080.1